Biosynthesis of unsaturated fatty acids - Macrosteles quadrilineatus (aster leafhopper)
KEGG pathway mqu01040
Organism: Macrosteles quadrilineatus (aster leafhopper) (Eukaryotes > Animals > Insects > other Insecta)
Projected from a reference pathway through KEGG orthologs, so not all of it need apply to this organism.
Class: Metabolism > Lipid metabolism

[beta-Oxidation, peroxisome, VLCFA (module M00861, partly present)]
1) (6Z,9Z,12Z,15Z,18Z,21Z)-Tetracosahexaenoyl-CoA => (2E,6Z,9Z,12Z,15Z,18Z,21Z)-Tetracosaheptaenoyl-CoA. Reaction R07934. No gene is listed for this step.
2) (2E,6Z,9Z,12Z,15Z,18Z,21Z)-Tetracosaheptaenoyl-CoA => (3R,6Z,9Z,12Z,15Z,18Z,21Z)-3-Hydroxytetracosahexaenoyl-CoA. (3R,6Z,9Z,12Z,15Z,18Z,21Z)-3-Hydroxytetracosahexaenoyl-CoA <=> (2E,6Z,9Z,12Z,15Z,18Z,21Z)-Tetracosaheptaenoyl-CoA + H2O (R07935, EC 4.2.1.119). Catalysed by (3R)-3-hydroxyacyl-CoA dehydrogenase / 3a,7a,12a-trihydroxy-5b-cholest-24-enoyl-CoA hydratase / enoyl-CoA hydratase 2: Mfe2 (128996543).
3) (3R,6Z,9Z,12Z,15Z,18Z,21Z)-3-Hydroxytetracosahexaenoyl-CoA => (6Z,9Z,12Z,15Z,18Z,21Z)-3-Oxotetracosahexaenoyl-CoA. (3R,6Z,9Z,12Z,15Z,18Z,21Z)-3-Hydroxytetracosahexaenoyl-CoA + NAD+ <=> (6Z,9Z,12Z,15Z,18Z,21Z)-3-Oxotetracosahexaenoyl-CoA + NADH + H+ (R07936, EC 1.1.1.-). Catalysed by (3R)-3-hydroxyacyl-CoA dehydrogenase / 3a,7a,12a-trihydroxy-5b-cholest-24-enoyl-CoA hydratase / enoyl-CoA hydratase 2: Mfe2.
4) (6Z,9Z,12Z,15Z,18Z,21Z)-3-Oxotetracosahexaenoyl-CoA => (4Z,7Z,10Z,13Z,16Z,19Z)-Docosahexaenoyl-CoA. (4Z,7Z,10Z,13Z,16Z,19Z)-Docosahexaenoyl-CoA + Acetyl-CoA <=> CoA + (6Z,9Z,12Z,15Z,18Z,21Z)-3-Oxotetracosahexaenoyl-CoA (R07937, EC 2.3.1.176). Catalysed by sterol carrier protein 2: ScpX (128999157).
5) New starting compound: (6Z,9Z,12Z,15Z,18Z)-Tetracosapentaenoyl-CoA => (2E,6Z,9Z,12Z,15Z,18Z)-Tetracosahexaenoyl-CoA. Reaction R07950. No gene is listed for this step.
6) (2E,6Z,9Z,12Z,15Z,18Z)-Tetracosahexaenoyl-CoA => (3R,6Z,9Z,12Z,15Z,18Z)-3-Hydroxytetracosapentaenoyl-CoA. (3R,6Z,9Z,12Z,15Z,18Z)-3-Hydroxytetracosapentaenoyl-CoA <=> (2E,6Z,9Z,12Z,15Z,18Z)-Tetracosahexaenoyl-CoA + H2O (R07951, EC 4.2.1.119). Catalysed by (3R)-3-hydroxyacyl-CoA dehydrogenase / 3a,7a,12a-trihydroxy-5b-cholest-24-enoyl-CoA hydratase / enoyl-CoA hydratase 2: Mfe2.
7) (3R,6Z,9Z,12Z,15Z,18Z)-3-Hydroxytetracosapentaenoyl-CoA => (6Z,9Z,12Z,15Z,18Z)-3-Oxotetracosapentaenoyl-CoA. (3R,6Z,9Z,12Z,15Z,18Z)-3-Hydroxytetracosapentaenoyl-CoA + NAD+ <=> (6Z,9Z,12Z,15Z,18Z)-3-Oxotetracosapentaenoyl-CoA + NADH + H+ (R07952, EC 1.1.1.-). Catalysed by (3R)-3-hydroxyacyl-CoA dehydrogenase / 3a,7a,12a-trihydroxy-5b-cholest-24-enoyl-CoA hydratase / enoyl-CoA hydratase 2: Mfe2.
8) (6Z,9Z,12Z,15Z,18Z)-3-Oxotetracosapentaenoyl-CoA => (4Z,7Z,10Z,13Z,16Z)-Docosapentaenoyl-CoA. (4Z,7Z,10Z,13Z,16Z)-Docosapentaenoyl-CoA + Acetyl-CoA <=> CoA + (6Z,9Z,12Z,15Z,18Z)-3-Oxotetracosapentaenoyl-CoA (R07953, EC 2.3.1.176). Catalysed by sterol carrier protein 2: ScpX.

[Further reactions]
* Palmitoyl-CoA => 3-Oxostearoyl-CoA + CO2 + CoA. Malonyl-CoA + Palmitoyl-CoA <=> 3-Oxostearoyl-CoA + CoA + CO2 (R07758, EC 2.3.1.199). Catalysed by elongation of very long chain fatty acids protein 6: 128986564, 128986609.
* 3-Oxostearoyl-CoA + NADPH + H+ => NADP+ + 3-Hydroxyoctadecanoyl-CoA. 3-Oxostearoyl-CoA + NADPH + H+ <=> 3-Hydroxyoctadecanoyl-CoA + NADP+ (R07759, EC 1.1.1.330). Catalysed by 17beta-estradiol 17-dehydrogenase / very-long-chain 3-oxoacyl-CoA reductase: spidey (129001760).
* 3-Hydroxyoctadecanoyl-CoA => (2E)-Octadecenoyl-CoA. 3-Hydroxyoctadecanoyl-CoA <=> (2E)-Octadecenoyl-CoA + H2O (R07760, EC 4.2.1.134). Catalysed by very-long-chain (3R)-3-hydroxyacyl-CoA dehydratase: Hacd1 (128992075), Hacd2 (129004247).
* NADPH + H+ + (2E)-Octadecenoyl-CoA => Stearoyl-CoA. (2E)-Octadecenoyl-CoA + NADPH + H+ <=> Stearoyl-CoA + NADP+ (R07761, EC 1.3.1.93). Catalysed by very-long-chain enoyl-CoA reductase: 128996126, 128996978.
* Stearoyl-CoA => Oleoyl-CoA. Stearoyl-CoA + 2 Ferrocytochrome b5 + Oxygen + 2 H+ <=> Oleoyl-CoA + 2 Ferricytochrome b5 + 2 H2O (R02222, EC 1.14.19.1). Catalysed by stearoyl-CoA desaturase (Delta-9 desaturase): 128988354, 128988360, 128988375, 128988437, 128988461, 128988610, 128988656, 128988733, 128988834, 128989719, 128990644, 128990731, 128990940, 128993765.
* Palmitoyl-CoA => Palmitoleoyl-CoA. Palmitoyl-CoA + 2 Ferrocytochrome b5 + Oxygen + 2 H+ <=> Palmitoleoyl-CoA + 2 Ferricytochrome b5 + 2 H2O (R12173, EC 1.14.19.1). Catalysed by stearoyl-CoA desaturase (Delta-9 desaturase): 128988354, 128988360, 128988375, 128988437, 128988461, 128988610, 128988656, 128988733, 128988834, 128989719, 128990644, 128990731, 128990940, 128993765.

[Other genes on the map]
* 128984754: elongation of very long chain fatty acids protein 4-like [K10249; EC 2.3.1.199]
* 128987054: elongation of very long chain fatty acids protein 4-like [K10249; EC 2.3.1.199]
* 129002784: elongation of very long chain fatty acids protein 4-like isoform X1 [K10249; EC 2.3.1.199]
* 128984158: elongation of very long chain fatty acids protein 7-like [K10250; EC 2.3.1.199]
* 128993777: elongation of very long chain fatty acids protein AAEL008004-like [K10250; EC 2.3.1.199]
* 128993993: elongation of very long chain fatty acids protein AAEL008004-like isoform X1 [K10250; EC 2.3.1.199]
* 128994068: elongation of very long chain fatty acids protein AAEL008004-like [K10250; EC 2.3.1.199]
* 128994144: elongation of very long chain fatty acids protein 7-like [K10250; EC 2.3.1.199]
* 128994149: elongation of very long chain fatty acids protein 7-like [K10250; EC 2.3.1.199]
* 128994204: elongation of very long chain fatty acids protein AAEL008004-like [K10250; EC 2.3.1.199]
* 128994270: elongation of very long chain fatty acids protein AAEL008004-like [K10250; EC 2.3.1.199]
* 129003845: elongation of very long chain fatty acids protein 7-like [K10250; EC 2.3.1.199]
* 128982747: peroxisomal acyl-coenzyme
* 128983063: peroxisomal acyl-coenzyme
* 128983139: peroxisomal acyl-coenzyme
* 128989308: peroxisomal acyl-coenzyme
* ACOX1 (128990328): probable peroxisomal acyl-coenzyme
* 128990897: peroxisomal acyl-coenzyme
* 128991093: peroxisomal acyl-coenzyme

[Modules complete in this genome]
* Fatty acid elongation in endoplasmic reticulum (M00415)
